Organism: Clostridium grantii DSM 8605. Proteins placed by automatic annotation (unreviewed entries).

Sub-pathway: protein N(6)-(lipoyl)lysine from lipoate
Step 1 of 2: lipoate--protein ligase (EC 6.3.1.20). Genes: SAMN02745207_03024 (A0A1M5WPB0)
  L-lysyl-[lipoyl-carrier protein] + (R)-lipoate + ATP = N(6)-[(R)-lipoyl]-L-lysyl-[lipoyl-carrier protein] + AMP + diphosphate + H(+) [RHEA:49288]

Pathway: protein lipoylation via exogenous pathway (protein modification) in Clostridium grantii DSM 8605.
